Organism: Zeimonas arvi. Proteins placed by automatic annotation (unreviewed entries).

Member: apolipoprotein N-acyltransferase (EC 2.3.1.269). Genes: lnt (FHP08_02045, A0A5C8P5Q3)
  N-terminal S-1,2-diacyl-sn-glyceryl-L-cysteinyl-[lipoprotein] + a glycerophospholipid = N-acyl-S-1,2-diacyl-sn-glyceryl-L-cysteinyl-[lipoprotein] + a 2-acyl-sn-glycero-3-phospholipid + H(+) [RHEA:48228]

Pathway: lipoprotein biosynthesis (N-acyl transfer) (protein modification) in Zeimonas arvi.
